Putative Transporters in Streptomyces monomycini NRRL B 24309
Subsystem of EMBL GEMs Streptomyces monomycini NRRL B 24309, a genome-scale metabolic model of Streptomyces monomycini NRRL B 24309. It holds 3 reactions and 2 genes.
The model file names no subsystems; reactions are grouped by the subsystem or pathway that their identifiers have in BiGG, VMH, KEGG or MetaCyc, so a group may be only a fragment of its pathway.

reaction | equation | compartment | EC | gene rule | PMID
CYNTt2: Cyanate transport via proton symport | Cyanate [extracellular space] + H+ [extracellular space] -> Cyanate [cytosol] + H+ [cytosol] | several | - | WP_030017241.1 | -
GALCTt2r: D-galactarte transport via proton symport, reversible | D-Galactarate [extracellular space] + H+ [extracellular space] <-> D-Galactarate [cytosol] + H+ [cytosol] | several | - | WP_033038288.1 | -
GLCRt2r: D-glucarate transport via proton symport, reversible | D-Glucarate [extracellular space] + H+ [extracellular space] <-> D-Glucarate [cytosol] + H+ [cytosol] | several | - | WP_033038288.1 | -

Genes: WP_030017241.1, WP_033038288.1